Lactobacillus rogosae strain ATCC 27753 (Tjmoutinho/Lactobacillus): genome-scale metabolic model of [Lactobacillus] rogosae
File 706562.3.xml in the GitHub repository Tjmoutinho/Lactobacillus.

The model has 1032 reactions, 1139 metabolites and 516 genes. Metabolites by compartment: cytosol 1060, extracellular 79.
The model file names no subsystems; reactions are grouped by the subsystem or pathway that their identifiers have in BiGG, VMH, KEGG or MetaCyc, so a group may be only a fragment of its pathway.

Subsystems (reactions, genes):
- Reactions with no subsystem: 290, 190
- Transport: 82, 41
- Exchange and demand reactions: 80, 0
- Purine metabolism: 45, 35
- Pyrimidine metabolism: 31, 37
- Arginine and proline metabolism: 22, 19
- Porphyrin and chlorophyll metabolism: 21, 12
- Glycine, serine and threonine metabolism: 18, 20
- Phenylalanine, tyrosine and tryptophan biosynthesis: 18, 18
- Cysteine and methionine metabolism: 16, 16
- Glycolysis / Gluconeogenesis: 16, 19
- Terpenoid backbone biosynthesis: 13, 8
- Nicotinate and nicotinamide metabolism: 13, 12
- Pentose and glucuronate interconversions: 12, 13
- One carbon pool by folate: 12, 9
- Fatty acid biosynthesis: 12, 8
- Propanoate metabolism: 11, 12
- Pantothenate and CoA biosynthesis: 11, 10
- Histidine metabolism: 10, 10
- Alanine, aspartate and glutamate metabolism: 10, 14
- Folate biosynthesis: 9, 4
- Starch and sucrose metabolism: 9, 11
- Pentose phosphate pathway: 9, 10
- Galactose metabolism: 9, 10
- Riboflavin metabolism: 8, 5
- Glycerophospholipid metabolism: 8, 6
- Lysine biosynthesis: 8, 6
- Amino sugar and nucleotide sugar metabolism: 8, 10
- Pyruvate metabolism: 8, 9
- Peptidoglycan biosynthesis: 7, 5
- Vitamin B6 metabolism: 7, 5
- Valine, leucine and isoleucine biosynthesis: 7, 5
- Glyoxylate and dicarboxylate metabolism: 7, 10
- Naphthalene degradation: 7, 2
- Ubiquinone and other terpenoid-quinone biosynthesis: 7, 5
- Fructose and mannose metabolism: 6, 12
- Primary bile acid biosynthesis: 6, 4
- Thiamine metabolism: 6, 5
- Anthocyanin biosynthesis: 6, 1
- Streptomycin biosynthesis: 5, 6
- Phenylalanine metabolism: 5, 7
- Taurine and hypotaurine metabolism: 4, 4
- Ascorbate and aldarate metabolism: 4, 8
- Atrazine degradation: 4, 3
- Retinol metabolism: 4, 2
- D-Glutamine and D-glutamate metabolism: 4, 4
- Carbon fixation in photosynthetic organisms: 4, 5
- Lysine degradation: 3, 2
- Limonene and pinene degradation: 3, 2
- Citrate cycle (TCA cycle): 3, 5
- Methane metabolism: 3, 5
- Geraniol degradation: 3, 1
- Benzoate degradation: 3, 2
- Xylene degradation: 3, 3
- Valine, leucine and isoleucine degradation: 3, 1
- Polycyclic aromatic hydrocarbon degradation: 3, 2
- Nitrogen metabolism: 3, 1
- Drug metabolism - cytochrome P450: 3, 1
- Glutathione metabolism: 3, 4
- Glycerolipid metabolism: 3, 3
- Sphingolipid metabolism: 2, 1
- Ether lipid metabolism: 2, 1
- Cyanoamino acid metabolism: 2, 2
- Tyrosine metabolism: 2, 2
- Biotin metabolism: 2, 1
- superpathway of chorismate metabolism: 2, 1
- Chloroalkane and chloroalkene degradation: 2, 1
- Butanoate metabolism: 2, 4
- beta-Alanine metabolism: 2, 2
- Inositol phosphate metabolism: 2, 2
- Tryptophan metabolism: 2, 1
- D-Alanine metabolism: 2, 1
- Carotenoid biosynthesis: 2, 1
- Glycosphingolipid biosynthesis - ganglio series: 2, 2
- long-chain fatty acid activation: 2, 3
- Drug metabolism - other enzymes: 2, 2
- methylglyoxal degradation VI: 1, 1
- S-adenosyl-L-methionine cycle I: 1, 1
- superpathway of (Kdo)2-lipid A biosynthesis: 1, 1
- Ethylbenzene degradation: 1, 1
- (aminomethyl)phosphonate degradation: 1, 2
- Phosphonate and phosphinate metabolism: 1, 1
- 2-deoxy-D-glucose 6-phosphate degradation: 1, 2
- pyruvate fermentation to opines: 1, 1
- L-proline biosynthesis II (from arginine): 1, 2
- poly(ribitol phosphate) wall teichoic acid biosynthesis I (B. subtilis): 1, 1
- Sulfur metabolism: 1, 2
- fructan biosynthesis: 1, 1
- citrate lyase activation: 1, 1
- Clavulanic acid biosynthesis: 1, 1
- succinoglycan biosynthesis: 1, 2
- Aminobenzoate degradation: 1, 1
- DDT degradation: 1, 1
- rubber biosynthesis: 1, 1
- sophoraflavanone G biosynthesis: 1, 1
- Fatty Acid Degradation: 1, 1
- superpathway of phospholipid biosynthesis II (plants): 1, 1
- ATP biosynthesis: 1, 10
- Dioxin degradation: 1, 1
- Caprolactam degradation: 1, 1
- Lipopolysaccharide biosynthesis: 1, 1
- superpathway of methylglyoxal degradation: 1, 1
- lactose degradation II: 1, 1
- ophiobolin F biosynthesis: 1, 1
- Metabolism of xenobiotics by cytochrome P450: 1, 1
- L-lysine biosynthesis V: 1, 1
- Sesquiterpenoid and triterpenoid biosynthesis: 1, 1
- sedoheptulose bisphosphate bypass: 1, 2
- L-cysteine degradation III: 1, 1
- Monoterpenoid biosynthesis: 1, 1
- 2'-deoxymugineic acid phytosiderophore biosynthesis: 1, 1
- superpathway of pentose and pentitol degradation: 1, 1
- trehalose biosynthesis I: 1, 0
- superpathway of ergosterol biosynthesis I: 1, 0
- Steroid biosynthesis: 1, 0
- enterobacterial common antigen biosynthesis: 1, 0
- L-leucine degradation I: 1, 0
- L-isoleucine degradation I: 1, 0

Biomass reaction GramPositiveBiomass auto biomass: 41.2914 ATP + 0.00793966 NAD + 0.00793966 NADP + 0.00793966 CoA + 0.00793966 FAD + 0.00793966 Pyridoxal phosphate + 0.00793966 S-Adenosyl-L-methionine + 0.261005 L-Glutamate + 0.00793966 Heme + 0.00793966 Mn2+ + 0.409331 Glycine + 0.00793966 Zn2+ + 0.267561 L-Alanine + 0.0424026 GTP + 0.323695 L-Lysine + 0.148326 L-Aspartate + 0.00793966 GSH + 0.00793966 Sulfate + 0.193398 L-Arginine + 0.0261242 CTP + 0.261005 L-Glutamine + 0.216753 L-Serine + 0.00793966 TPP + 0.00793966 Cu2+ + 0.113498 L-Methionine + 0.0282247 UTP + 0.00793966 Ca2+ + 0.0544956 L-Tryptophan + 0.176189 L-Phenylalanine + 41.257 H+ + 0.11104 L-Tyrosine + 0.056954 L-Cysteine + 0.00793966 Tetrahydrofolate + 0.00793966 Cl- + 0.34746 L-Leucine + 0.0171665 dATP + 0.00793966 Putrescine + 0.0819482 L-Histidine + 0.161028 L-Proline + 0.148326 L-Asparagine + 0.00793966 Co2+ + 0.307716 L-Valine + 0.186842 L-Threonine + 0.00793966 Calomide + 0.00793966 10-Formyltetrahydrofolate + 0.00793966 K+ + 0.00793966 Riboflavin + 0.00971075 dGTP + 0.00793966 Mg + 0.00793966 Spermidine + 0.270429 L-Isoleucine + 0.00793966 5-Methyltetrahydrofolate + 0.00971075 dCTP + 0.0171665 TTP + 0.00793966 Siroheme + 0.00180606 Bactoprenyl diphosphate + 0.00793966 Fe2+ + 0.00793966 fe3 + 0.00180606 tcam + 0.00793966 ACP + 0.00793966 2-Demethylmenaquinone 8 + 0.00793966 Menaquinone 8 + 0.00858713 phosphatidylethanolamine dioctadecanoyl + 0.00858713 Phosphatidylglycerol dioctadecanoyl + 0.00793966 Ubiquinone-8 + 0.00180606 Peptidoglycan polymer (n subunits) + 0.00180606 glycerol teichoic acid (n=45), linked, unsubstituted + 0.00180606 glycerol teichoic acid (n=45), linked, D-ala substituted + 0.00180606 glycerol teichoic acid (n=45), linked, glucose substituted + 0.00858713 Diisoheptadecanoylphosphatidylethanolamine + 0.00858713 Dianteisoheptadecanoylphosphatidylethanolamine + 0.00858713 Diisoheptadecanoylphosphatidylglycerol + 0.00858713 Dianteisoheptadecanoylphosphatidylglycerol + 0.00180606 Stearoyllipoteichoic acid (n=24), linked, unsubstituted + 0.00180606 Isoheptadecanoyllipoteichoic acid (n=24), linked, unsubstituted + 0.00180606 Anteisoheptadecanoyllipoteichoic acid (n=24), linked, unsubstituted + 0.00180606 Stearoyllipoteichoic acid (n=24), linked, glucose substituted + 0.00180606 Isoheptadecanoyllipoteichoic acid (n=24), linked, glucose substituted + 0.00180606 Anteisoheptadecanoyllipoteichoic acid (n=24), linked, glucose substituted + 0.00180606 Stearoyllipoteichoic acid (n=24), linked, N-acetyl-D-glucosamine + 0.00180606 Isoheptadecanoyllipoteichoic acid (n=24), linked, N-acetyl-D-glucosamine + 0.00180606 Anteisoheptadecanoyllipoteichoic acid (n=24), linked, N-acetyl-D-glucosamine + 0.00180606 Stearoyllipoteichoic acid (n=24), linked, D-alanine substituted + 0.00180606 Isoheptadecanoyllipoteichoic acid (n=24), linked, D-alanine substituted + 0.00180606 Anteisoheptadecanoyllipoteichoic acid (n=24), linked, D-alanine substituted + 0.00858713 Stearoylcardiolipin (B. subtilis) + 0.00858713 Isoheptadecanoylcardiolipin (B. subtilis) + 0.00858713 Anteisoheptadecanoylcardiolipin (B. subtilis) + Protein biosynthesis + DNA replication + RNA transcription => 45.354 H2O + 41.257 ADP + 41.2491 Phosphate + 0.184901 PPi + 0.00793966 Dimethylbenzimidazole + 0.00793966 Cobinamide + Biomass + 0.00793966 apo-ACP + 0.00722423 Peptidoglycan polymer (n-1 subunits)